A KEGG organism pathway
Organism: Mandrillus leucophaeus (drill) (Eukaryotes > Animals > Mammals > Primates)
Genes are placed on KEGG's reference pathway by orthology. The organism may not use every step.

Genes:
EIF2S1 (105549624): eukaryotic translation initiation factor 2 subunit 1 [K03237]
EIF2S2 (105528427): translation initiation factor 2 subunit 2 [K03238]
EIF2B1 (105545827): translation initiation factor eIF-2B subunit alpha [K03239]
EIF2B5 (105541031): translation initiation factor eIF-2B subunit epsilon [K03240]
EIF2B3 (105555089): translation initiation factor eIF-2B subunit gamma [K03241]
105530669: translation initiation factor 2 subunit 3 [K03242]
EIF2S3 (105545213): translation initiation factor 2 subunit 3 [K03242]
EIF2B4 (105533974): translation initiation factor eIF-2B subunit delta [K03680]
EIF2B2 (105540799): translation initiation factor eIF-2B subunit beta [K03754]
HSPA9 (105551835): stress-70 protein, mitochondrial [K04043]
HSPD1 (105546021): 60 kDa heat shock protein, mitochondrial [K04077; EC 5.6.1.7]
HSP90AB1 (105544357): heat shock protein HSP 90-beta isoform X1 [K04079]
HSP90AA1 (105547864): heat shock protein HSP 90-alpha [K04079]
ATF4 (105538852): cyclic AMP-dependent transcription factor ATF-4 isoform X1 [K04374]
DDIT3 (105545576): DNA damage-inducible transcript 3 protein isoform X1 [K04452]
TNFRSF10B (105531023): tumor necrosis factor receptor superfamily member 10B isoform X1 [K04722]
TNFRSF10A (105531054): tumor necrosis factor receptor superfamily member 10A [K04722]
PPP1CB (105533954): serine/threonine-protein phosphatase PP1-beta catalytic subunit [K06269; EC 3.1.3.16]
PPP1CA (105544467): serine/threonine-protein phosphatase PP1-alpha catalytic subunit [K06269; EC 3.1.3.16]
PPP1CC (105552307): serine/threonine-protein phosphatase PP1-gamma catalytic subunit [K06269; EC 3.1.3.16]
MTOR (105551388): serine/threonine-protein kinase mTOR [K07203; EC 2.7.11.1]
RPTOR (105530212): regulatory-associated protein of mTOR [K07204]
CHAC2 (105529838): glutathione-specific gamma-glutamylcyclotransferase [K07232; EC 4.3.2.7]
CHAC1 (105546173): glutathione-specific gamma-glutamylcyclotransferase [K07232; EC 4.3.2.7]
MLST8 (105529753): target of rapamycin complex subunit LST8 [K08266]
DDIT4 (105547479): DNA damage-inducible transcript 4 protein [K08270]
GABARAPL1 (105542006): gamma-aminobutyric acid receptor-associated protein-like 1 [K08341]
GABARAPL2 (105546813): gamma-aminobutyric acid receptor-associated protein-like 2 isoform X1 [K08341]
GABARAP (105549902): gamma-aminobutyric acid receptor-associated protein isoform X1 [K08341]
LONP1 (105530113): ATP-dependent Lon protease [K08675; EC 3.4.21.53]
EIF2AK3 (105553689): eukaryotic translation initiation factor 2-alpha kinase 3 [K08860; EC 2.7.11.1]
ATF5 (105529012): activating transcription factor 5 [K09044]
HSPA5 (105545670): 78 kDa glucose-regulated protein [K09490; EC 5.6.1.10]
PMAIP1 (105553919): phorbol-12-myristate-13-acetate-induced protein 1 [K10131]
BBC3 (105531978): bcl-2-binding component 3 [K10132]
TELO2 (105529727): telomere length regulation protein TEL2 homolog [K11137]
PPP1R15A (105539170): protein phosphatase 1 regulatory subunit 15A [K14019]
AKT1S1 (105528967): proline-rich AKT1 substrate 1 [K16184]
EIF2AK1 (105551430): eukaryotic translation initiation factor 2-alpha kinase 1 isoform X1 [K16194; EC 2.7.11.1]
EIF2AK2 (105530227): interferon-induced, double-stranded RNA-activated protein kinase isoform X1 [K16195; EC 2.7.11.1]
EIF2AK4 (105546188): eukaryotic translation initiation factor 2-alpha kinase 4 [K16196; EC 2.7.11.1]
PPP1R15B (105547055): protein phosphatase 1 regulatory subunit 15B [K17558]
TRIB3 (105539525): tribbles homolog 3 [K19518]
GRB10 (105555260): growth factor receptor-bound protein 10 [K20064]
DEPTOR (105534314): DEP domain-containing mTOR-interacting protein [K20402]
TTI1 (105535787): TELO2-interacting protein 1 homolog [K20403]
FGF21 (105539207): fibroblast growth factor 21 [K22429]
CHCHD2 (105530984): coiled-coil-helix-coiled-coil-helix domain-containing protein 2 [K22758]
CHCHD10 (105530419): coiled-coil-helix-coiled-coil-helix domain-containing protein 10, mitochondrial isoform X1 [K22759]
OMA1 (105534917): metalloendopeptidase OMA1, mitochondrial [K23010; EC 3.4.24.-]

Name of this pathway: Integrated stress response (ISR) signaling pathway - Mandrillus leucophaeus (drill)
KEGG pathway mleu04156
Class: Cellular Processes > Cell growth and death
